Pathway: Streptomycin biosynthesis - Methanolobus mangrovi
KEGG pathway mmav00521
Organism: Methanolobus mangrovi (Prokaryotes > Archaea > Methanobacteriota > Methanolobus)
Genes are placed on KEGG's reference pathway by orthology. The organism may not use every step.
Class: Metabolism > Biosynthesis of other secondary metabolites

[Reactions]
D-Glucose 1-phosphate => dTDP-glucose. dTTP + D-Glucose 1-phosphate <=> Diphosphate + dTDP-glucose (R02328, EC 2.7.7.24). Catalysed by glucose-1-phosphate thymidylyltransferase: RE476_00910; UDP-N-acetylglucosamine diphosphorylase / glucose-1-phosphate thymidylyltransferase / UDP-N-acetylgalactosamine diphosphorylase / glucosamine-1-phosphate N-acetyltransferase / galactosamine-1-phosphate N-acetyltransferase: RE476_00895.
D-Glucose 1-phosphate <=> D-Glucose 6-phosphate (R08639, EC 5.4.2.2). Catalysed by phosphomannomutase / phosphoglucomutase: glmM (RE476_12570).
D-Glucose 6-phosphate <=> 1D-myo-Inositol 3-phosphate (R07324, EC 5.5.1.4). Catalysed by myo-inositol-1-phosphate synthase: RE476_11400.
1D-myo-Inositol 3-phosphate => myo-Inositol. 1D-myo-Inositol 3-phosphate + H2O <=> myo-Inositol + Orthophosphate (R01187, EC 3.1.3.25). Catalysed by myo-inositol-1(or 4)-monophosphatase: RE476_02095.
